A KEGG organism pathway
Organism: Deinococcus sonorensis (Prokaryotes > Bacteria > Deinococcota > Deinococcus)
Derived from the reference map by orthology, which does not show that the pathway is active here.
Only part of this genome's gene assignments is listed here.

## Reaction sequence 1 (genes listed for only part of it)
1. D-Glucose 1-phosphate => dTDP-glucose. dTTP + D-Glucose 1-phosphate <=> Diphosphate + dTDP-glucose (R02328, EC 2.7.7.24). Catalysed by glucose-1-phosphate thymidylyltransferase: ABOD76_08400.
2. dTDP-glucose => dTDP-4-oxo-6-deoxy-D-glucose. dTDP-glucose <=> dTDP-4-oxo-6-deoxy-D-glucose + H2O (R06513, EC 4.2.1.46). Catalysed by dTDP-glucose 4,6-dehydratase: rfbB (ABOD76_11205).
3. dTDP-4-oxo-6-deoxy-D-glucose => dTDP-4-dehydro-beta-L-rhamnose. Reaction R06514.
4. dTDP-4-dehydro-beta-L-rhamnose => dTDP-L-rhamnose. Reaction R02777.

This pathway is Polyketide sugar unit biosynthesis - Deinococcus sonorensis.
KEGG pathway dsc00523
Class: Metabolism > Metabolism of terpenoids and polyketides

## Modules complete in this genome
* dTDP-L-Rha biosynthesis, Glc-1P => dTDP-L-Rha (M00793)
